A KEGG organism pathway
Organism: Bradyrhizobium oligotrophicum (Prokaryotes > Bacteria > Alphaproteobacteria > Bradyrhizobium)
Derived from the reference map by orthology, which does not show that the pathway is active here.

[Reaction sequence 1 (genes listed for only part of it)]
(1) D-Erythrose 4-phosphate <=> 4-Phospho-D-erythronate. Reaction R01825. No gene is listed for this step.
(2) 4-Phospho-D-erythronate <=> 2-Oxo-3-hydroxy-4-phosphobutanoate. Reaction R04210. No gene is listed for this step.
(3) 2-Oxo-3-hydroxy-4-phosphobutanoate <=> O-Phospho-4-hydroxy-L-threonine. O-Phospho-4-hydroxy-L-threonine + 2-Oxoglutarate <=> 2-Oxo-3-hydroxy-4-phosphobutanoate + L-Glutamate (R05085, EC 2.6.1.52). Catalysed by phosphoserine aminotransferase: S58_61270.
(4) O-Phospho-4-hydroxy-L-threonine => 2-Amino-3-oxo-4-phosphonooxybutyrate. O-Phospho-4-hydroxy-L-threonine + NAD+ <=> 2-Amino-3-oxo-4-phosphonooxybutyrate + NADH + H+ (R05681, EC 1.1.1.262). Catalysed by 4-hydroxythreonine-4-phosphate dehydrogenase: S58_41690.
(5) 2-Amino-3-oxo-4-phosphonooxybutyrate => 3-Amino-2-oxopropyl phosphate. 2-Amino-3-oxo-4-phosphonooxybutyrate <=> 3-Amino-2-oxopropyl phosphate + CO2 (R07406, EC 1.1.1.262). Catalysed by 4-hydroxythreonine-4-phosphate dehydrogenase: S58_41690.
(6) 3-Amino-2-oxopropyl phosphate => Pyridoxine phosphate. 3-Amino-2-oxopropyl phosphate + 1-Deoxy-D-xylulose 5-phosphate <=> Pyridoxine phosphate + Orthophosphate + 2 H2O (R05838, EC 2.6.99.2). Catalysed by pyridoxine 5-phosphate synthase: S58_32750.
(7) Pyridoxine phosphate => Pyridoxal phosphate. Pyridoxine phosphate + Oxygen <=> Hydrogen peroxide + Pyridoxal phosphate (R00278, EC 1.4.3.5). Catalysed by pyridoxamine 5'-phosphate oxidase: S58_53820.

[Further reactions]
* O-Phospho-4-hydroxy-L-threonine => 4-Hydroxy-L-threonine. O-Phospho-4-hydroxy-L-threonine + H2O <=> 4-Hydroxy-L-threonine + Orthophosphate (R05086, EC 4.2.3.1). Catalysed by threonine synthase: S58_07590, S58_35550.
* Pyridoxine <=> Pyridoxal. Pyridoxine + Oxygen <=> Pyridoxal + Hydrogen peroxide (R01711, EC 1.4.3.5). Catalysed by pyridoxamine 5'-phosphate oxidase: S58_53820.
* Pyridoxamine phosphate => Pyridoxal phosphate. Pyridoxamine phosphate + H2O + Oxygen <=> Pyridoxal phosphate + Ammonia + Hydrogen peroxide (R00277, EC 1.4.3.5). Catalysed by pyridoxamine 5'-phosphate oxidase: S58_53820.
* Pyridoxamine <=> Pyridoxal. Pyridoxamine + H2O + Oxygen <=> Pyridoxal + Ammonia + Hydrogen peroxide (R01710, EC 1.4.3.5). Catalysed by pyridoxamine 5'-phosphate oxidase: S58_53820.

This pathway is Vitamin B6 metabolism - Bradyrhizobium oligotrophicum.
KEGG pathway aol00750
Class: Metabolism > Metabolism of cofactors and vitamins
